Urea degradation in Bacillus methanolicus PB1

Class: Nitrogen metabolism. Proteins placed by automatic annotation (unreviewed entries).

Sub-pathway: CO(2) and NH(3) from urea (urease route)
Step 1 of 1: urease (EC 3.5.1.5). Genes: ureA (PB1_08612, I3E1N7), ureB (PB1_08617, I3E1N8), ureC (PB1_08622, I3E1N9)
  urea + 2 H2O + H(+) = hydrogencarbonate + 2 NH4(+) [RHEA:20557]
